# Valine, leucine and isoleucine biosynthesis - Actinomyces capricornis
KEGG pathway acap00290
Organism: Actinomyces capricornis (Prokaryotes > Bacteria > Actinomycetota > Actinomyces)
Derived from the reference map by orthology, which does not show that the pathway is active here.
Class: Metabolism > Amino acid metabolism

Valine/isoleucine biosynthesis, pyruvate => valine / 2-oxobutanoate => isoleucine (module M00019, complete in this genome):
1) Pyruvate => (S)-2-Acetolactate. (S)-2-Acetolactate + CO2 <=> 2 Pyruvate (R00226, EC 2.2.1.6). Catalysed by acetolactate synthase I/II/III large subunit: MANAM107_19060; acetolactate synthase I/III small subunit: ilvN (MANAM107_19070).
2) (S)-2-Acetolactate <=> 3-Hydroxy-3-methyl-2-oxobutanoic acid (R05071, EC 1.1.1.86). Catalysed by ketol-acid reductoisomerase: ilvC (MANAM107_19080).
3) 3-Hydroxy-3-methyl-2-oxobutanoic acid <=> (R)-2,3-Dihydroxy-3-methylbutanoate. (R)-2,3-Dihydroxy-3-methylbutanoate + NADP+ <=> 3-Hydroxy-3-methyl-2-oxobutanoic acid + NADPH + H+ (R04440, EC 1.1.1.86). Catalysed by ketol-acid reductoisomerase: ilvC.
Alternative to steps 2-3: (S)-2-Acetolactate => (R)-2,3-Dihydroxy-3-methylbutanoate. (R)-2,3-Dihydroxy-3-methylbutanoate + NADP+ <=> (S)-2-Acetolactate + NADPH + H+ (R04439, EC 1.1.1.86). Catalysed by ketol-acid reductoisomerase: ilvC.
4) (R)-2,3-Dihydroxy-3-methylbutanoate => 3-Methyl-2-oxobutanoic acid. (R)-2,3-Dihydroxy-3-methylbutanoate <=> 3-Methyl-2-oxobutanoic acid + H2O (R04441, EC 4.2.1.9). Catalysed by dihydroxy-acid dehydratase: ilvD (MANAM107_07320).
5) 3-Methyl-2-oxobutanoic acid => L-Valine. L-Valine + 2-Oxoglutarate <=> 3-Methyl-2-oxobutanoic acid + L-Glutamate (R01214, EC 2.6.1.42). Catalysed by branched-chain amino acid aminotransferase: MANAM107_19120.
6) New starting compound: 2-Oxobutanoate => (S)-2-Aceto-2-hydroxybutanoate. Pyruvate + 2-Oxobutanoate <=> (S)-2-Aceto-2-hydroxybutanoate + CO2 (R08648, EC 2.2.1.6). Catalysed by acetolactate synthase I/II/III large subunit: MANAM107_19060; acetolactate synthase I/III small subunit: ilvN.
7) (S)-2-Aceto-2-hydroxybutanoate <=> (R)-3-Hydroxy-3-methyl-2-oxopentanoate (R05069, EC 1.1.1.86). Catalysed by ketol-acid reductoisomerase: ilvC.
8) (R)-3-Hydroxy-3-methyl-2-oxopentanoate <=> (R)-2,3-Dihydroxy-3-methylpentanoate. (R)-2,3-Dihydroxy-3-methylpentanoate + NADP+ <=> (R)-3-Hydroxy-3-methyl-2-oxopentanoate + NADPH + H+ (R05068, EC 1.1.1.86). Catalysed by ketol-acid reductoisomerase: ilvC.
9) (R)-2,3-Dihydroxy-3-methylpentanoate => (S)-3-Methyl-2-oxopentanoic acid. (R)-2,3-Dihydroxy-3-methylpentanoate <=> (S)-3-Methyl-2-oxopentanoic acid + H2O (R05070, EC 4.2.1.9). Catalysed by dihydroxy-acid dehydratase: ilvD.
10) (S)-3-Methyl-2-oxopentanoic acid => L-Isoleucine. L-Isoleucine + 2-Oxoglutarate <=> (S)-3-Methyl-2-oxopentanoic acid + L-Glutamate (R02199, EC 2.6.1.42). Catalysed by branched-chain amino acid aminotransferase: MANAM107_19120.

Leucine biosynthesis, 2-oxoisovalerate => 2-oxoisocaproate (module M00432, complete in this genome):
1) 3-Methyl-2-oxobutanoic acid + Acetyl-CoA => alpha-Isopropylmalate. alpha-Isopropylmalate + CoA <=> Acetyl-CoA + 3-Methyl-2-oxobutanoic acid + H2O (R01213, EC 2.3.3.13). Catalysed by 2-isopropylmalate synthase: leuA (MANAM107_21730).
2) alpha-Isopropylmalate <=> (2R,3S)-3-Isopropylmalate. alpha-Isopropylmalate <=> 2-Isopropylmaleate + H2O (R03968, EC 4.2.1.33). Catalysed by 3-isopropylmalate/(R)-2-methylmalate dehydratase large subunit: leuC (MANAM107_20460); 3-isopropylmalate/(R)-2-methylmalate dehydratase small subunit: leuD (MANAM107_20470). Then: (2R,3S)-3-Isopropylmalate <=> 2-Isopropylmaleate + H2O (R04001, EC 4.2.1.33). Catalysed by 3-isopropylmalate/(R)-2-methylmalate dehydratase large subunit: leuC; 3-isopropylmalate/(R)-2-methylmalate dehydratase small subunit: leuD.
3) (2R,3S)-3-Isopropylmalate => 4-Methyl-2-oxopentanoate. (2R,3S)-3-Isopropylmalate + NAD+ <=> (2S)-2-Isopropyl-3-oxosuccinate + NADH + H+ (R04426, EC 1.1.1.85). Catalysed by 3-isopropylmalate dehydrogenase: leuB (MANAM107_19110). Then: 4-Methyl-2-oxopentanoate + CO2 <=> (2S)-2-Isopropyl-3-oxosuccinate (R01652). Non-enzymatic.

Isoleucine biosynthesis, pyruvate => 2-oxobutanoate (module M00535, partly present):
1) Pyruvate => (R)-2-Methylmalate. Reaction R07399. No gene is listed for this step.
2) (R)-2-Methylmalate => 2-Methylmaleate. (R)-2-Methylmalate <=> 2-Methylmaleate + H2O (R03896, EC 4.2.1.35). Catalysed by 3-isopropylmalate/(R)-2-methylmalate dehydratase large subunit: leuC; 3-isopropylmalate/(R)-2-methylmalate dehydratase small subunit: leuD.
3) 2-Methylmaleate => D-erythro-3-Methylmalate. 2-Methylmaleate + H2O <=> D-erythro-3-Methylmalate (R03898, EC 4.2.1.35). Catalysed by 3-isopropylmalate/(R)-2-methylmalate dehydratase large subunit: leuC; 3-isopropylmalate/(R)-2-methylmalate dehydratase small subunit: leuD.
4) D-erythro-3-Methylmalate => 2-Oxobutanoate. 2-Oxobutanoate + CO2 + NADH + H+ <=> D-erythro-3-Methylmalate + NAD+ (R00994, EC 1.1.1.85). Catalysed by 3-isopropylmalate dehydrogenase: leuB.

Further reactions:
L-Threonine => 2-Oxobutanoate. L-Threonine <=> 2-Oxobutanoate + Ammonia (R00996, EC 4.3.1.19). Catalysed by threonine dehydratase: ilvA (MANAM107_07250), MANAM107_15350.
L-Leucine <=> 4-Methyl-2-oxopentanoate. L-Leucine + 2-Oxoglutarate <=> 4-Methyl-2-oxopentanoate + L-Glutamate (R01090, EC 2.6.1.42). Catalysed by branched-chain amino acid aminotransferase: MANAM107_19120.

Compounds on the reference map, across all species:
Pyruvate; Acetyl-CoA; 2-Oxobutanoate; L-Leucine; 3-Methyl-2-oxobutanoic acid; L-Valine; L-Threonine; 4-Methyl-2-oxopentanoate; L-Isoleucine; (S)-3-Methyl-2-oxopentanoic acid; 2-Methylmaleate; alpha-Isopropylmalate; (R)-2-Methylmalate; 2-Isopropylmaleate; 3-Hydroxy-3-methyl-2-oxobutanoic acid; (2S)-2-Isopropyl-3-oxosuccinate; (R)-2,3-Dihydroxy-3-methylbutanoate; (2R,3S)-3-Isopropylmalate; (S)-2-Aceto-2-hydroxybutanoate; (R)-2,3-Dihydroxy-3-methylpentanoate; (S)-2-Acetolactate; D-erythro-3-Methylmalate; (R)-3-Hydroxy-3-methyl-2-oxopentanoate

Modules complete in this genome:
Valine/isoleucine biosynthesis, pyruvate => valine / 2-oxobutanoate => isoleucine (M00019)
Isoleucine biosynthesis, threonine => 2-oxobutanoate => isoleucine (M00570)
Leucine biosynthesis, 2-oxoisovalerate => 2-oxoisocaproate (M00432)

Related pathways:
Glycine, serine and threonine metabolism; Valine, leucine and isoleucine degradation; Pyruvate metabolism
